Mycolicibacterium mageritense JCM 12375
=======================================

Carbohydrate-active enzymes of this genome, by CAZy family (locus or protein name [GenBank protein]).
Taxonomy ID: 53462
Lineage: cellular organisms; Bacteria; Bacillati; Actinomycetota; Actinomycetes; Mycobacteriales; Mycobacteriaceae; Mycolicibacterium
Glycoside Hydrolases (GH) in 50 proteins; GlycosylTransferases (GT) in 59 proteins; Carbohydrate Esterases (CE) in 24 proteins; Carbohydrate-Binding Modules (CBM) in 8 proteins

GH2
  MMAGJ_65440 [BBX37262.1]
  MMAGJ_46390 [BBX35357.1]
GH3
  MMAGJ_55490 [BBX36267.1]
  MMAGJ_18600 [BBX32578.1]
GH4
  MMAGJ_21290 [BBX32847.1]
GH5
  MMAGJ_26140 [BBX33332.1]
  MMAGJ_35460 [BBX34264.1]
GH6
  MMAGJ_25710 [BBX33289.1]
GH13
  MMAGJ_08670 [BBX31585.1]
  MMAGJ_62120 (TreY) [BBX36930.1]
  MMAGJ_77500 [BBX38468.1]
  MMAGJ_66030 [BBX37321.1]
  MMAGJ_01850 (GlgE) [BBX30903.1]
GH15
  MMAGJ_75800 [BBX38298.1]
GH16
  MMAGJ_14510 [BBX32169.1]
  MMAGJ_26240 [BBX33342.1]
GH19
  MMAGJ_12970 [BBX32015.1]
GH32
  MMAGJ_34880 (CscA) [BBX34206.1]
GH33
  MMAGJ_30870 [BBX33805.1]
GH38
  MMAGJ_42120 [BBX34930.1]
GH57
  MMAGJ_53170 [BBX36035.1]
GH63
  MMAGJ_24700 [BBX33188.1]
GH65
  MMAGJ_44790 [BBX35197.1]
  MMAGJ_67360 [BBX37454.1]
  MMAGJ_02490 [BBX30967.1]
GH76
  MMAGJ_13440 [BBX32062.1]
GH77
  MMAGJ_67020 (MalQ) [BBX37420.1]
GH114
  MMAGJ_37220 [BBX34440.1]
GH130
  MMAGJ_09380 [BBX31656.1]
GH176
  MMAGJ_10630 [BBX31781.1]
GH178
  MMAGJ_27530 [BBX33471.1]
GH183
  MMAGJ_50480 [BBX35766.1]
  MMAGJ_74360 [BBX38154.1]
  MMAGJ_74270 [BBX38145.1]
  MMAGJ_31120 [BBX33830.1]
GHnc
  MMAGJ_76780 [BBX38396.1]
  MMAGJ_07160 [BBX31434.1]
  MMAGJ_64810 [BBX37199.1]
  MMAGJ_76770 [BBX38395.1]
  MMAGJ_67770 [BBX37495.1]
  MMAGJ_03700 [BBX31088.1]
  MMAGJ_57930 [BBX36511.1]
  MMAGJ_26660 [BBX33384.1]
  MMAGJ_00300 [BBX30748.1]
  MMAGJ_25540 [BBX33272.1]
  MMAGJ_25640 [BBX33282.1]
GT1
  MMAGJ_23390 [BBX33057.1]
  MMAGJ_57080 [BBX36426.1]
  MMAGJ_77110 [BBX38429.1]
  MMAGJ_45900 [BBX35308.1]
  MMAGJ_13600 [BBX32078.1]
  MMAGJ_23450 [BBX33063.1]
  MMAGJ_20220 [BBX32740.1]
GT2
  MMAGJ_70580 (Ppm1) [BBX37776.1]
  MMAGJ_42880 [BBX35006.1]
  MMAGJ_46960 [BBX35414.1]
  MMAGJ_46930 [BBX35411.1]
  MMAGJ_28280 (Glft2) [BBX33546.1]
  MMAGJ_02710 [BBX30989.1]
  MMAGJ_39420 [BBX34660.1]
  MMAGJ_32560 [BBX33974.1]
  MMAGJ_28750 (Glft1) [BBX33593.1]
  MMAGJ_47550 [BBX35473.1]
  MMAGJ_42640 [BBX34982.1]
GT4
  MMAGJ_59210 (PimA) [BBX36639.1]
  MMAGJ_03860 [BBX31104.1]
  MMAGJ_40620 (fragment) [BBX34780.1]
  MMAGJ_27510 [BBX33469.1]
  MMAGJ_10640 [BBX31782.1]
  MMAGJ_18810 [BBX32599.1]
  MMAGJ_65810 [BBX37299.1]
  MMAGJ_72220 (PimB) [BBX37940.1]
  MMAGJ_53160 (fragment) [BBX36034.1]
  MMAGJ_38380 [BBX34556.1]
  MMAGJ_40010 (MgtA) (fragment) [BBX34719.1]
  MMAGJ_38150 (MshA) [BBX34533.1]
  MMAGJ_09350 [BBX31653.1]
  MMAGJ_46920 [BBX35410.1]
  MMAGJ_38420 [BBX34560.1]
GT9
  MMAGJ_47010 [BBX35419.1]
  MMAGJ_46970 [BBX35415.1]
GT20
  MMAGJ_35300 (OtsA) [BBX34248.1]
GT26
  MMAGJ_38370 [BBX34555.1]
GT28
  MMAGJ_71950 (MurG) (fragment) [BBX37913.1]
GT35
  MMAGJ_01840 [BBX30902.1]
  MMAGJ_59130 [BBX36631.1]
GT39
  MMAGJ_07550 [BBX31473.1]
GT51
  MMAGJ_24830 (Pona1) [BBX33201.1]
  MMAGJ_74620 [BBX38180.1]
  MMAGJ_31780 [BBX33896.1]
GT53
  MMAGJ_28490 [BBX33567.1]
  MMAGJ_23140 (EmbB) [BBX33032.1]
  MMAGJ_28480 [BBX33566.1]
  MMAGJ_28470 [BBX33565.1]
GT81
  MMAGJ_03900 (GpgS) [BBX31108.1]
GT85
  MMAGJ_28500 (AftA) [BBX33568.1]
GT87
  MMAGJ_72150 [BBX37933.1]
  MMAGJ_27760 [BBX33494.1]
  MMAGJ_04620 (PimE) (fragment) [BBX31180.1]
GT89
  MMAGJ_28310 [BBX33549.1]
GT119
  MMAGJ_71960 (FtsW) [BBX37914.1]
  MMAGJ_23580 [BBX33076.1]
GTnc
  MMAGJ_46910 (fragment) [BBX35409.1]
GTnc+GT4
  MMAGJ_38400 [BBX34558.1]
CE1
  MMAGJ_50150 (Fbpb_1) [BBX35733.1]
  MMAGJ_66070 [BBX37325.1]
  MMAGJ_28350 [BBX33553.1]
  MMAGJ_67230 (Fbpb_2) [BBX37441.1]
  MMAGJ_39870 [BBX34705.1]
  MMAGJ_28330 [BBX33551.1]
  MMAGJ_26750 [BBX33393.1]
CE4
  MMAGJ_05840 [BBX31302.1]
  MMAGJ_03140 [BBX31032.1]
CE5
  MMAGJ_44030 (Cut2_4) [BBX35121.1]
  MMAGJ_40380 [BBX34756.1]
  MMAGJ_29700 [BBX33688.1]
  MMAGJ_26260 (Cut2_1) [BBX33344.1]
  MMAGJ_44010 (Cut2_2) [BBX35119.1]
  MMAGJ_44040 [BBX35122.1]
  MMAGJ_63780 [BBX37096.1]
  MMAGJ_74890 (Cut1) [BBX38207.1]
  MMAGJ_06870 [BBX31405.1]
  MMAGJ_50460 [BBX35764.1]
  MMAGJ_35450 [BBX34263.1]
  MMAGJ_44020 (Cut2_3) [BBX35120.1]
CE9
  MMAGJ_45830 (NagA) [BBX35301.1]
CE14
  MMAGJ_06010 (McA) [BBX31319.1]
  MMAGJ_04460 (MshB) [BBX31164.1]
CBM2
  MMAGJ_64460 [BBX37164.1]
CBM48+GH13
  MMAGJ_27390 (Glgx_1) [BBX33457.1]
  MMAGJ_62110 (TreZ) [BBX36929.1]
  MMAGJ_01860 (GlgB) [BBX30904.1]
  MMAGJ_62130 (Glgx_2) [BBX36931.1]
CBM50
  MMAGJ_63280 [BBX37046.1]
  MMAGJ_66910 [BBX37409.1]
CBM50+CBM50+CBM50
  MMAGJ_08640 [BBX31582.1]